N10-formyl-tetrahydrofolate biosynthesis in Pylaiella littoralis
Subsystem of 16bestgem Pylaiella littoralis, a genome-scale metabolic model of Pylaiella littoralis. It holds 8 reactions and 26 genes.

- a (6S)-5-formyltetrahydrofolate + ATP → a 5,10-methenyltetrahydrofolate + ADP + phosphate in the cytosol. 5-Formyltetrahydrofolate cyclo-ligase (ADP-forming), encoded by (P_littoralis_Contig2_454_1) or (P_littoralis_Contig4_219_1).
- a 5,10-methenyltetrahydrofolate + H2O ⇌ an N10-formyltetrahydrofolate + H+ in the cytosol. 5,10-Methenyltetrahydrofolate 5-hydrolase(decyclizing), encoded by (P_littoralis_Contig62_49_1) or (P_littoralis_Contig304_7_2) or (P_littoralis_Contig293_5_1) or (P_littoralis_Contig57_160_17).
- a 5,10-methylenetetrahydrofolate + NADP+ ⇌ a 5,10-methenyltetrahydrofolate + NADPH in the cytosol. 5,10-methylenetetrahydrofolate:NADP+ oxidoreductase, encoded by (P_littoralis_Contig304_7_2) or (P_littoralis_Contig62_49_1) or (P_littoralis_Contig57_160_17) or (P_littoralis_Contig293_5_1) or (P_littoralis_Contig390_22_2).
- a 5-methyltetrahydrofolate + L-homocysteine → L-methionine + a tetrahydrofolate in the cytosol. 5-Methyltetrahydrofolate:L-homocysteine S-methyltransferase, encoded by (P_littoralis_Contig69_12_1) or (P_littoralis_Contig146_82_2).
- glycine + a tetrahydrofolate + NAD+ ⇌ a 5,10-methylenetetrahydrofolate + ammonium + CO2 + NADH in the cytosol. glycine synthase, encoded by (P_littoralis_Contig237_48_1) or (P_littoralis_Contig237_51_1) or (P_littoralis_Contig258_58_1) or (P_littoralis_Contig365_4_1).
- L-serine + a tetrahydrofolate ⇌ glycine + a 5,10-methylenetetrahydrofolate + H2O in the cytosol. 5,10-Methylenetetrahydrofolate:glycine hydroxymethyltransferase, encoded by (P_littoralis_Contig352_1_1) or (P_littoralis_Contig62_88_1) or (P_littoralis_Contig688_19_2).
- a 5,10-methylenetetrahydrofolate + dUMP → dTMP + a 7,8-dihydrofolate in the cytosol. 5,10-Methylenetetrahydrofolate:dUMP C-methyltransferase, encoded by (P_littoralis_Contig4_220_5) or (P_littoralis_Contig1027_3_2) or (P_littoralis_Contig142_80_1) or (P_littoralis_Contig490_31_1) or (P_littoralis_Contig92_77_2) or (P_littoralis_Contig771_18_2).
- a 7,8-dihydrofolate + NADPH + H+ → a tetrahydrofolate + NADP+ in the cytosol. 5,6,7,8-Tetrahydrofolate:NADP+ oxidoreductase, encoded by (P_littoralis_Contig4_220_5) or (P_littoralis_Contig538_10_1 and P_littoralis_Contig538_14_3) or (P_littoralis_Contig142_80_1) or (P_littoralis_Contig17_193_1) or (P_littoralis_Contig93_27_1).

Genes: P_littoralis_Contig2_454_1, P_littoralis_Contig4_219_1, P_littoralis_Contig4_220_5, P_littoralis_Contig538_10_1, P_littoralis_Contig538_14_3, P_littoralis_Contig142_80_1, P_littoralis_Contig17_193_1, P_littoralis_Contig93_27_1, P_littoralis_Contig237_48_1, P_littoralis_Contig237_51_1, P_littoralis_Contig258_58_1, P_littoralis_Contig365_4_1, P_littoralis_Contig352_1_1, P_littoralis_Contig62_88_1, P_littoralis_Contig688_19_2, P_littoralis_Contig69_12_1, P_littoralis_Contig146_82_2, P_littoralis_Contig62_49_1, P_littoralis_Contig304_7_2, P_littoralis_Contig293_5_1, P_littoralis_Contig57_160_17, P_littoralis_Contig390_22_2, P_littoralis_Contig1027_3_2, P_littoralis_Contig490_31_1, P_littoralis_Contig92_77_2, P_littoralis_Contig771_18_2